Organism: Erigeron canadensis
Source: MapMan bin assignment (PLAZA 5.0)

TRNA dihydrouridine synthase (6):
ECA232G1704, ECA233G5694, ECA238G4796, ECA246G0986, ECA246G1233, ECA248G0218

MapMan bin: RNA processing > RNA modification > dihydrouridylation
Identifier: 16.5.4
Parent bin: RNA processing > RNA modification
Child terms with annotated genes: RNA processing > RNA modification > dihydrouridylation > tRNA dihydrouridine synthase (6)
